Root gravitropism

Organism: Capsicum annuum
Source: Plant Reactome R-CAN-9928372; GO: gravitropism (GO:0009630)

Inferred computationally, by protein orthology, from the curated rice pathway; names of forms and residue numbers follow that pathway's proteins.

Parent pathway: Gravitropism under normal or artificial gravity environments
Contains the pathways:
- Starch biosynthesis
- Gravity sensing and statolith sedimentation
- Polar auxin transport
- Root angle formation: elongation and curvature response

Genes (sub-pathways included) (58): LOC107839853, LOC107841023, LOC107842480, LOC107843130, LOC107843621, LOC107843769, LOC107844003, LOC107847894, LOC107850428, LOC107851235, LOC107852124, LOC107853748, LOC107854028, LOC107854763, LOC107855766, LOC107859319, LOC107860527, LOC107860554, LOC107863063, LOC107863475, LOC107863687, LOC107865476, LOC107866797, LOC107867403, LOC107873096, LOC107873354, LOC107873402, LOC107876454, LOC107878514, T459_00187, T459_00602, T459_02403, T459_02636, T459_02637, T459_03447, T459_05827, T459_06336, T459_06352, T459_08278, T459_09238, T459_09622, T459_11670, T459_13668, T459_14565, T459_15098, T459_16392, T459_18684, T459_19323, T459_20802, T459_20833, T459_22116, T459_22483, T459_23458, T459_26589, T459_26724, T459_27704, T459_29721, T459_34097
Oryza sativa Japonica Group genes: CPK13, CPK5, RBOHE, RBOHF